MapMan bin: Multi-process regulation > calcium-dependent signalling > SnRK2-interacting calcium sensor activities > SCS-clade calcium sensor
Species: Marchantia polymorpha
Database: MapMan bin assignment (MapMan store resource 538)
Identifier: 27.8.3.1
Parent bin: Multi-process regulation > calcium-dependent signalling > SnRK2-interacting calcium sensor activities

Genes assigned to this bin (1):
- mapoly0103s0051
